Organism: Spirosoma aureum. Proteins placed by automatic annotation (unreviewed entries).

Member: UDP-N-acetylmuramate dehydrogenase (EC 1.3.1.98). Genes: murB (G8759_01130, A0A6G9AGA1)
  UDP-N-acetyl-alpha-D-muramate + NADP(+) = UDP-N-acetyl-3-O-(1-carboxyvinyl)-alpha-D-glucosamine + NADPH + H(+) [RHEA:12248]
Member: glutamate racemase (EC 5.1.1.3). Genes: murI (G8759_22785, A0A6G9ARZ1)
  L-glutamate = D-glutamate [RHEA:12813]
Member: UDP-N-acetylmuramoyl-L-alanine--D-glutamate ligase (EC 6.3.2.9). Genes: murD (G8759_34885, A0A6G9AYA4)
  UDP-N-acetyl-alpha-D-muramoyl-L-alanine + D-glutamate + ATP = UDP-N-acetyl-alpha-D-muramoyl-L-alanyl-D-glutamate + ADP + phosphate + H(+) [RHEA:16429]
Member: UDP-N-acetylglucosamine 1-carboxyvinyltransferase (EC 2.5.1.7). Genes: murA (G8759_09630, A0A6G9AKL6)
  phosphoenolpyruvate + UDP-N-acetyl-alpha-D-glucosamine = UDP-N-acetyl-3-O-(1-carboxyvinyl)-alpha-D-glucosamine + phosphate [RHEA:18681]
Member: UDP-N-acetylmuramate--L-alanine ligase (EC 6.3.2.8). Genes: murC (G8759_34870, A0A6G9AYP6)
  UDP-N-acetyl-alpha-D-muramate + L-alanine + ATP = UDP-N-acetyl-alpha-D-muramoyl-L-alanine + ADP + phosphate + H(+) [RHEA:23372]
Member: UDP-N-acetylmuramoyl-L-alanyl-D-glutamate--2,6-diaminopimelate ligase (EC 6.3.2.13). Genes: murE (G8759_34940, A0A6G9AYD1)
  UDP-N-acetyl-alpha-D-muramoyl-L-alanyl-D-glutamate + meso-2,6-diaminopimelate + ATP = UDP-N-acetyl-alpha-D-muramoyl-L-alanyl-gamma-D-glutamyl-meso-2,6-diaminopimelate + ADP + phosphate + H(+) [RHEA:23676]
Member: peptidoglycan glycosyltransferase (EC 2.4.99.28). Genes: mtgA (G8759_24165, A0A6G9AT52)
  [GlcNAc-(1->4)-Mur2Ac(oyl-L-Ala-gamma-D-Glu-L-Lys-D-Ala-D-Ala)](n)-di-trans,octa-cis-undecaprenyl diphosphate + beta-D-GlcNAc-(1->4)-Mur2Ac(oyl-L-Ala-gamma-D-Glu-L-Lys-D-Ala-D-Ala)-di-trans,octa-cis-undecaprenyl diphosphate = [GlcNAc-(1->4)-Mur2Ac(oyl-L-Ala-gamma-D-Glu-L-Lys-D-Ala-D-Ala)](n+1)-di-trans,octa-cis-undecaprenyl diphosphate + di-trans,octa-cis-undecaprenyl diphosphate + H(+) [RHEA:23708]
Member: UDP-N-acetylmuramoyl-tripeptide--D-alanyl-D-alanine ligase (EC 6.3.2.10). Genes: murF (G8759_11090, A0A6G9AZA0)
  D-alanyl-D-alanine + UDP-N-acetyl-alpha-D-muramoyl-L-alanyl-gamma-D-glutamyl-meso-2,6-diaminopimelate + ATP = UDP-N-acetyl-alpha-D-muramoyl-L-alanyl-gamma-D-glutamyl-meso-2,6-diaminopimeloyl-D-alanyl-D-alanine + ADP + phosphate + H(+) [RHEA:28374]
Member: phospho-N-acetylmuramoyl-pentapeptide-transferase (EC 2.7.8.13). Genes: mraY (G8759_34935, A0A6G9AYB5)
  UDP-N-acetyl-alpha-D-muramoyl-L-alanyl-gamma-D-glutamyl-meso-2,6-diaminopimeloyl-D-alanyl-D-alanine + di-trans,octa-cis-undecaprenyl phosphate = di-trans,octa-cis-undecaprenyl diphospho-N-acetyl-alpha-D-muramoyl-L-alanyl-D-glutamyl-meso-2,6-diaminopimeloyl-D-alanyl-D-alanine + UMP [RHEA:28386]
Member: undecaprenyldiphospho-muramoylpentapeptide beta-N-acetylglucosaminyltransferase (EC 2.4.1.227). Genes: murG (G8759_34875, A0A6G9AYN8)
  di-trans,octa-cis-undecaprenyl diphospho-N-acetyl-alpha-D-muramoyl-L-alanyl-D-glutamyl-meso-2,6-diaminopimeloyl-D-alanyl-D-alanine + UDP-N-acetyl-alpha-D-glucosamine = di-trans,octa-cis-undecaprenyl diphospho-[N-acetyl-alpha-D-glucosaminyl-(1->4)]-N-acetyl-alpha-D-muramoyl-L-alanyl-D-glutamyl-meso-2,6-diaminopimeloyl-D-alanyl-D-alanine + UDP + H(+) [RHEA:31227]
Other members. Genes: G8759_22045 (A0A6G9ARJ5), G8759_23825 (A0A6G9AT37)

Pathway: peptidoglycan biosynthesis (cell wall biogenesis) in Spirosoma aureum.
